A KEGG organism pathway
Organism: Scandinavium goeteborgense (Prokaryotes > Bacteria > Enterobacteria > Scandinavium)
Projected from a reference pathway through KEGG orthologs, so not all of it need apply to this organism.

[Reaction sequence 1]
1. Acetyl-CoA + Oxaloacetate <=> Citrate. Citrate + CoA <=> Acetyl-CoA + H2O + Oxaloacetate (R00351, EC 2.3.3.1). Catalysed by citrate synthase: gltA (A8O29_016075).
2. Citrate <=> cis-Aconitate. Citrate <=> cis-Aconitate + H2O (R01325, EC 4.2.1.3). Catalysed by aconitate hydratase: acnA (A8O29_013065); aconitate hydratase 2 / 2-methylisocitrate dehydratase: acnB (A8O29_018960).
3. cis-Aconitate <=> Isocitrate. Isocitrate <=> cis-Aconitate + H2O (R01900, EC 4.2.1.3). Catalysed by aconitate hydratase: acnA; aconitate hydratase 2 / 2-methylisocitrate dehydratase: acnB.
4. Isocitrate => Glyoxylate. Isocitrate <=> Succinate + Glyoxylate (R00479, EC 4.1.3.1). Catalysed by isocitrate/methylisocitrate lyase: aceA (A8O29_021240).
5. Acetyl-CoA + Glyoxylate <=> (S)-Malate. (S)-Malate + CoA <=> Acetyl-CoA + H2O + Glyoxylate (R00472, EC 2.3.3.9). Catalysed by malate synthase: aceB (A8O29_021245).
6. (S)-Malate <=> Oxaloacetate. (S)-Malate + NAD+ <=> Oxaloacetate + NADH + H+ (R00342, EC 1.1.1.37). Catalysed by malate dehydrogenase: mdh (A8O29_002975).

[Further reactions]
- Acetyl-CoA => Acetoacetyl-CoA. 2 Acetyl-CoA <=> CoA + Acetoacetyl-CoA (R00238, EC 2.3.1.9). Catalysed by acetyl-CoA C-acetyltransferase: A8O29_000490, A8O29_004680.
- Acetoacetyl-CoA => (R)-3-Hydroxybutanoyl-CoA. (R)-3-Hydroxybutanoyl-CoA + NADP+ <=> Acetoacetyl-CoA + NADPH + H+ (R01977, EC 1.1.1.36). Catalysed by acetoacetyl-CoA reductase: A8O29_000485.
- 2-Phosphoglycolate => Glycolate. 2-Phosphoglycolate + H2O <=> Glycolate + Orthophosphate (R01334, EC 3.1.3.18). Catalysed by phosphoglycolate phosphatase: gph (A8O29_002280).
- Hydrogen peroxide => Oxygen. 2 Hydrogen peroxide <=> Oxygen + 2 H2O (R00009, EC 1.11.1.6). Catalysed by catalase: katE (A8O29_013550).
- Glycine => L-Serine. 5,10-Methylenetetrahydrofolate + Glycine + H2O <=> Tetrahydrofolate + L-Serine (R00945, EC 2.1.2.1). Catalysed by glycine hydroxymethyltransferase: A8O29_006085.
- Hydroxypyruvate => D-Glycerate. D-Glycerate + NAD+ <=> Hydroxypyruvate + NADH + H+ (R01388, EC 1.1.1.81). Catalysed by glyoxylate/hydroxypyruvate/2-ketogluconate reductase: ghrB (A8O29_001455); glyoxylate/hydroxypyruvate reductase: ghrA (A8O29_014510).
- Hydroxypyruvate => D-Glycerate. D-Glycerate + NADP+ <=> Hydroxypyruvate + NADPH + H+ (R01392, EC 1.1.1.79, 1.1.1.81). Catalysed by glyoxylate/hydroxypyruvate/2-ketogluconate reductase: ghrB; glyoxylate/hydroxypyruvate reductase: ghrA.
- Glycine => Ammonia. Glycine + Tetrahydrofolate + NAD+ <=> 5,10-Methylenetetrahydrofolate + Ammonia + CO2 + NADH + H+ (R01221, EC 1.4.1.27). Catalysed by glycine cleavage system P protein (glycine dehydrogenase): gcvP (A8O29_004460); dihydrolipoyl dehydrogenase: lpdA (A8O29_019015); glycine cleavage system T protein (aminomethyltransferase): gcvT (A8O29_004450); glycine cleavage system H protein: gcvH (A8O29_004455).
- Formate <=> CO2. Formate + NAD+ <=> H+ + CO2 + NADH (R00519, EC 1.17.1.9). Catalysed by formate dehydrogenase major subunit: fdnG (A8O29_022210); formate dehydrogenase iron-sulfur subunit: fdxH (A8O29_022215); formate dehydrogenase subunit gamma: fdoI (A8O29_022220).
- Glycolaldehyde <=> Glycolate. Glycolaldehyde + NAD+ + H2O <=> Glycolate + NADH + H+ (R01333, EC 1.2.1.21). Catalysed by lactaldehyde dehydrogenase / glycolaldehyde dehydrogenase: aldA (A8O29_012240).
- Glycolate <=> Glyoxylate. Glycolate + NADP+ <=> Glyoxylate + NADPH + H+ (R00465, EC 1.1.1.79). Catalysed by glyoxylate/hydroxypyruvate/2-ketogluconate reductase: ghrB; glyoxylate/hydroxypyruvate reductase: ghrA.
- L-Glutamate => L-Glutamine. ATP + L-Glutamate + Ammonia <=> ADP + Orthophosphate + L-Glutamine (R00253, EC 6.3.1.2). Catalysed by glutamine synthetase: glnA (A8O29_022270).
- D-Glycerate <=> 2-Hydroxy-3-oxopropanoate. D-Glycerate + NAD+ <=> 2-Hydroxy-3-oxopropanoate + NADH + H+ (R01745, EC 1.1.1.60). Catalysed by 2-hydroxy-3-oxopropionate reductase: garR (A8O29_003510).
- D-Glycerate <=> 2-Hydroxy-3-oxopropanoate. D-Glycerate + NADP+ <=> 2-Hydroxy-3-oxopropanoate + NADPH + H+ (R01747, EC 1.1.1.60). Catalysed by 2-hydroxy-3-oxopropionate reductase: garR.
- D-Glycerate => 2-Phospho-D-glycerate. D-Glycerate + ATP <=> 2-Phospho-D-glycerate + ADP (R08572, EC 2.7.1.165). Catalysed by glycerate 2-kinase: garK (A8O29_003515), A8O29_004970, A8O29_006395.
- Acetate => Acetyl-CoA. ATP + Acetate + CoA <=> AMP + Diphosphate + Acetyl-CoA (R00235, EC 6.2.1.1). Catalysed by acetyl-CoA synthetase: acs (A8O29_020930).
- 4-Hydroxy-2-oxoglutarate <=> Pyruvate + Glyoxylate (R00470, EC 4.1.3.42). Catalysed by 2-dehydro-3-deoxyphosphogluconate aldolase / (4S)-4-hydroxy-2-oxoglutarate aldolase: A8O29_009250.
- N-Formylderivatives => Formate. 10-Formyltetrahydrofolate + H2O <=> Formate + Tetrahydrofolate (R00944, EC 3.5.1.10). Catalysed by formyltetrahydrofolate deformylase: purU (A8O29_009960).

[Compounds on the reference map, across all species]
Oxygen; CO2; Ammonia; Pyruvate; Acetyl-CoA; L-Glutamate; 2-Oxoglutarate; Hydrogen peroxide; Acetate; Oxaloacetate; Glycine; Succinate; Glyoxylate; Formate; L-Glutamine; L-Serine; Succinyl-CoA; Propanoyl-CoA; Glycerone phosphate; Butanoyl-CoA; (S)-Malate; Citrate; Glycolate; Hydroxypyruvate; 3-Phospho-D-glycerate; Oxalate; D-Glycerate; Glycolaldehyde; Isocitrate; Oxalyl-CoA; Acetoacetyl-CoA; cis-Aconitate; meso-Tartaric acid; 2-Phospho-D-glycerate; (S)-Methylmalonyl-CoA; Formyl-CoA; Crotonoyl-CoA; Pentanoyl-CoA; (R,R)-Tartaric acid; Dihydroxyfumarate; 2-Phosphoglycolate; 4-Hydroxy-2-oxoglutarate; 2-Hydroxy-3-oxopropanoate; D-Ribulose 1,5-bisphosphate; (R)-Methylmalonyl-CoA; Ethylene glycol; Mesaconate; 3-Ethylmalate; 3-Oxalomalate; 3-Propylmalate; Formyl phosphate; 2-Hydroxy-3-oxoadipate; 2-Hydroxy-3-oxosuccinate; trans-2,3-Epoxysuccinate; (R)-3-Hydroxybutanoyl-CoA; L-threo-3-Methylaspartate; L-Malyl-CoA; L-erythro-3-Methylmalyl-CoA; 2-Methylfumaryl-CoA; N-Formylderivatives; (2S)-Ethylmalonyl-CoA; (2S)-Methylsuccinyl-CoA; (2R)-Ethylmalonyl-CoA; D-Ribulose 1-phosphate

This pathway is Glyoxylate and dicarboxylate metabolism - Scandinavium goeteborgense.
KEGG pathway sgoe00630
Class: Metabolism > Carbohydrate metabolism

[Modules complete in this genome]
- Glyoxylate cycle (M00012)
- Glycine cleavage system (M00621)

[Related pathways]
- Glycolysis / Gluconeogenesis; Citrate cycle (TCA cycle); Pentose phosphate pathway; Ascorbate and aldarate metabolism; Fatty acid degradation; Purine metabolism; Alanine, aspartate and glutamate metabolism; Glycine, serine and threonine metabolism; Pyruvate metabolism; Carbon fixation by Calvin cycle; Vitamin B6 metabolism; Nitrogen metabolism
